Clusters of the STRING functional association network
Organism: Strongylocentrotus purpuratus
Each line gives the genes, then the name.

W4XAM6_STRPU, W4XD29_STRPU, W4XD67_STRPU, W4XED1_STRPU, W4XES6_STRPU, W4XFM5_STRPU, W4XKS7_STRPU, W4XT53_STRPU, W4XXJ9_STRPU, W4XZ96_STRPU, W4Y145_STRPU, W4Y251_STRPU, W4YAI9_STRPU, W4YBW0_STRPU, W4YDR2_STRPU, W4YH80_STRPU, W4YKW8_STRPU, W4YMF9_STRPU, W4YNH9_STRPU, W4YRF5_STRPU, W4YSH7_STRPU, W4YX09_STRPU, W4YXR5_STRPU, W4YY45_STRPU, W4Z3Y9_STRPU, W4Z413_STRPU, W4Z600_STRPU, W4Z986_STRPU, W4ZDJ8_STRPU, W4ZHX2_STRPU -> Plus-end-directed microtubule motor activity, and Kinesin protein 1B
W4XAM6_STRPU, W4XD29_STRPU, W4XD67_STRPU, W4XED1_STRPU, W4XFM5_STRPU, W4XKS7_STRPU, W4XT53_STRPU, W4XXJ9_STRPU, W4Y145_STRPU, W4Y251_STRPU, W4YAI9_STRPU, W4YBW0_STRPU, W4YDR2_STRPU, W4YKW8_STRPU, W4YMF9_STRPU, W4YRF5_STRPU, W4YSH7_STRPU, W4YX09_STRPU, W4YXR5_STRPU, W4YY45_STRPU, W4Z3Y9_STRPU, W4Z600_STRPU, W4Z986_STRPU, W4ZDJ8_STRPU, W4ZHX2_STRPU -> Plus-end-directed microtubule motor activity, and Kinesin protein 1B
W4XAM6_STRPU, W4XD29_STRPU, W4XED1_STRPU, W4YDR2_STRPU, W4YKW8_STRPU, W4YMF9_STRPU, W4YRF5_STRPU, W4YSH7_STRPU, W4YX09_STRPU, W4YXR5_STRPU, W4YY45_STRPU, W4Z3Y9_STRPU, W4Z600_STRPU, W4ZDJ8_STRPU, W4ZHX2_STRPU -> Plus-end-directed microtubule motor activity
W4XAM6_STRPU, W4XD29_STRPU, W4YDR2_STRPU, W4YKW8_STRPU, W4YMF9_STRPU, W4YRF5_STRPU, W4YSH7_STRPU, W4YX09_STRPU, W4YY45_STRPU, W4ZDJ8_STRPU -> Plus-end-directed microtubule motor activity
W4XAM6_STRPU, W4XD29_STRPU, W4YMF9_STRPU, W4YRF5_STRPU, W4YY45_STRPU -> Kinesin-associated, and Kinesin protein
W4XFM5_STRPU, W4XKS7_STRPU, W4XT53_STRPU, W4Y251_STRPU, W4YAI9_STRPU, W4Z986_STRPU -> Mixed, incl. phosphatidylinositol-3,4,5-trisphosphate binding, and Kinesin protein
W4XES6_STRPU, W4XZ96_STRPU, W4YH80_STRPU, W4YNH9_STRPU, W4Z413_STRPU -> Kinesin motor domain, and LIM domain
M130_STRPU, SM50, SM30, PM27, SM30A, W4XAB0_STRPU, W4XAB9_STRPU, W4XD06_STRPU, W4XD44_STRPU, W4XDF7_STRPU, W4XDR0_STRPU, W4XF20_STRPU, W4XG22_STRPU, W4XIS1_STRPU, W4XJ49_STRPU, W4XKX1_STRPU, W4XT77_STRPU, W4XTF1_STRPU, W4XVM1_STRPU, W4XX21_STRPU, W4Y0I8_STRPU, W4Y2H9_STRPU, W4Y3X4_STRPU, W4Y568_STRPU, W4Y642_STRPU, W4Y8A4_STRPU, W4Y8B4_STRPU, W4Y9E3_STRPU, Msp130, W4YDM7_STRPU, W4YIG2_STRPU, W4YMD2_STRPU, W4YRI7_STRPU, W4YRK1_STRPU, SM37, W4YTL3_STRPU, W4YUD1_STRPU, W4YY50_STRPU, W4YYM5_STRPU, W4Z0Y6_STRPU, W4Z2V0_STRPU, W4Z3S8_STRPU, W4Z7Y2_STRPU, W4Z9H0_STRPU, W4Z9I0_STRPU, W4ZC40_STRPU, W4ZCM8_STRPU, W4ZDH1_STRPU, W4ZEP0_STRPU, W4ZET7_STRPU, W4ZGH2_STRPU, W4ZHJ0_STRPU, W4ZK06_STRPU, W4ZKE5_STRPU -> Endosomal Sorting Complex Required For Transport (ESCRT), and C-type lectin-like
W4XAB0_STRPU, W4XAB9_STRPU, W4XD44_STRPU, W4XDF7_STRPU, W4XDR0_STRPU, W4XF20_STRPU, W4XG22_STRPU, W4XIS1_STRPU, W4XJ49_STRPU, W4XKX1_STRPU, W4XT77_STRPU, W4XTF1_STRPU, W4XX21_STRPU, W4Y0I8_STRPU, W4Y2H9_STRPU, W4Y3X4_STRPU, W4Y568_STRPU, W4Y642_STRPU, W4Y8A4_STRPU, W4Y8B4_STRPU, W4YDM7_STRPU, W4YIG2_STRPU, W4YMD2_STRPU, W4YRI7_STRPU, W4YRK1_STRPU, W4YTL3_STRPU, W4YUD1_STRPU, W4YY50_STRPU, W4YYM5_STRPU, W4Z0Y6_STRPU, W4Z2V0_STRPU, W4Z3S8_STRPU, W4Z7Y2_STRPU, W4Z9H0_STRPU, W4Z9I0_STRPU, W4ZC40_STRPU, W4ZCM8_STRPU, W4ZEP0_STRPU, W4ZET7_STRPU, W4ZGH2_STRPU, W4ZHJ0_STRPU, W4ZK06_STRPU, W4ZKE5_STRPU -> Endosomal Sorting Complex Required For Transport (ESCRT), and ESCRT III complex
W4XAB0_STRPU, W4XAB9_STRPU, W4XD44_STRPU, W4XDF7_STRPU, W4XDR0_STRPU, W4XF20_STRPU, W4XG22_STRPU, W4XIS1_STRPU, W4XKX1_STRPU, W4XT77_STRPU, W4XTF1_STRPU, W4XX21_STRPU, W4Y2H9_STRPU, W4Y3X4_STRPU, W4Y568_STRPU, W4Y642_STRPU, W4Y8A4_STRPU, W4Y8B4_STRPU, W4YDM7_STRPU, W4YMD2_STRPU, W4YRI7_STRPU, W4YRK1_STRPU, W4YTL3_STRPU, W4YUD1_STRPU, W4YY50_STRPU, W4YYM5_STRPU, W4Z0Y6_STRPU, W4Z2V0_STRPU, W4Z3S8_STRPU, W4Z7Y2_STRPU, W4Z9I0_STRPU, W4ZC40_STRPU, W4ZCM8_STRPU, W4ZEP0_STRPU, W4ZGH2_STRPU, W4ZHJ0_STRPU, W4ZK06_STRPU, W4ZKE5_STRPU -> Endosomal Sorting Complex Required For Transport (ESCRT)
W4XAB0_STRPU, W4XD44_STRPU, W4XDF7_STRPU, W4XDR0_STRPU, W4XG22_STRPU, W4XIS1_STRPU, W4XX21_STRPU, W4Y2H9_STRPU, W4Y568_STRPU, W4YTL3_STRPU, W4YUD1_STRPU, W4Z2V0_STRPU, W4Z3S8_STRPU, W4Z7Y2_STRPU, W4ZCM8_STRPU, W4ZEP0_STRPU -> Multivesicular body, and Multivesicular body assembly
W4XAB0_STRPU, W4XDR0_STRPU, W4XIS1_STRPU, W4XX21_STRPU, W4Y2H9_STRPU, W4YTL3_STRPU, W4Z3S8_STRPU, W4Z7Y2_STRPU, W4ZCM8_STRPU, W4ZEP0_STRPU -> Multivesicular body
W4XIS1_STRPU, W4YTL3_STRPU, W4Z3S8_STRPU, W4ZCM8_STRPU, W4ZEP0_STRPU -> Snf7, and MafB19-like deaminase
W4XD44_STRPU, W4XDF7_STRPU, W4Y568_STRPU, W4YUD1_STRPU, W4Z2V0_STRPU -> ESCRT III complex, and Vta1 like
W4XAB9_STRPU, W4XF20_STRPU, W4XKX1_STRPU, W4XTF1_STRPU, W4Y3X4_STRPU, W4Y642_STRPU, W4Y8A4_STRPU, W4Y8B4_STRPU, W4YDM7_STRPU, W4YMD2_STRPU, W4YRK1_STRPU, W4YY50_STRPU, W4YYM5_STRPU, W4Z0Y6_STRPU, W4ZK06_STRPU, W4ZKE5_STRPU -> Ubiquitin-dependent protein catabolic process via the multivesicular body sorting pathway, and ESCRT-0 complex
W4XAB9_STRPU, W4XKX1_STRPU, W4XTF1_STRPU, W4Y3X4_STRPU, W4Y8A4_STRPU, W4YDM7_STRPU, W4YMD2_STRPU, W4YRK1_STRPU, W4YYM5_STRPU, W4Z0Y6_STRPU, W4ZKE5_STRPU -> Ubiquitin-dependent protein catabolic process via the multivesicular body sorting pathway
W4XE79_STRPU, W4XKN9_STRPU, W4YEE9_STRPU, W4YKQ8_STRPU, W4Z3Z6_STRPU -> Protein kinase, and Mediator complex
W4Y3X4_STRPU, W4Y8A4_STRPU, W4YDM7_STRPU, W4YMD2_STRPU, W4ZKE5_STRPU -> ESCRT I complex
W4XF20_STRPU, W4Y642_STRPU, W4Y8B4_STRPU, W4YY50_STRPU, W4ZK06_STRPU -> ESCRT-0 complex, and Virion binding
M130_STRPU, SM50, SM30, PM27, Msp130, SM37 -> C-type lectin-like, and GPI-anchor
W4XDM2_STRPU, W4XFF8_STRPU, W4XLB5_STRPU, W4XPV6_STRPU, W4XZR6_STRPU, W4YE05_STRPU, W4YL74_STRPU -> Mixed, incl. TatD related DNase, and SH2 domain binding
W4XCU0_STRPU, W4XEG4_STRPU, W4XIV1_STRPU, W4XUX7_STRPU, W4XXP8_STRPU, W4XZH1_STRPU, W4XZX4_STRPU, W4Y0T8_STRPU, W4Y1G9_STRPU, W4Y6K4_STRPU, W4Y8P8_STRPU, W4Y9H3_STRPU, W4YBE0_STRPU, W4YG70_STRPU, W4YJS9_STRPU, W4YKR4_STRPU, W4YN24_STRPU, W4YQ17_STRPU, W4YYD9_STRPU, W4Z2T8_STRPU, W4ZA91_STRPU, W4ZEV7_STRPU, W4ZJ06_STRPU, W4ZJ07_STRPU -> Mostly uncharacterized, incl. Antigen binding, and Membrane protein ectodomain proteolysis
W4XCU0_STRPU, W4XEG4_STRPU, W4XIV1_STRPU, W4XUX7_STRPU, W4XZX4_STRPU, W4Y0T8_STRPU, W4Y1G9_STRPU, W4Y6K4_STRPU, W4Y9H3_STRPU, W4YBE0_STRPU, W4YG70_STRPU, W4YJS9_STRPU, W4YKR4_STRPU, W4YN24_STRPU, W4Z2T8_STRPU, W4ZA91_STRPU, W4ZJ06_STRPU, W4ZJ07_STRPU -> Mixed, incl. Antigen binding, and Membrane protein ectodomain proteolysis
W4XCU0_STRPU, W4XEG4_STRPU, W4XUX7_STRPU, W4Y1G9_STRPU, W4Y9H3_STRPU, W4YBE0_STRPU, W4YJS9_STRPU, W4YN24_STRPU, W4Z2T8_STRPU, W4ZA91_STRPU -> Mixed, incl. Antigen binding, and ALIX V-shaped domain binding to HIV
W4XEG4_STRPU, W4Y1G9_STRPU, W4YBE0_STRPU, W4YJS9_STRPU, W4Z2T8_STRPU -> Mixed, incl. ALIX V-shaped domain binding to HIV , and Ephrin signaling
W4XIV1_STRPU, W4XZX4_STRPU, W4Y0T8_STRPU, W4Y6K4_STRPU, W4YG70_STRPU, W4YKR4_STRPU, W4ZJ06_STRPU, W4ZJ07_STRPU -> Mixed, incl. Membrane protein ectodomain proteolysis, and Ion influx/efflux at host-pathogen interface
W4XXP8_STRPU, W4XZH1_STRPU, W4Y8P8_STRPU, W4YQ17_STRPU, W4YYD9_STRPU, W4ZEV7_STRPU -> Mixed, incl. Dpy-30 motif, and Protein phosphatase type 1 complex
SPEC1, SPEC2A, SPEC2C, CYIIIA, W4X9T4_STRPU, W4XD34_STRPU, W4XE04_STRPU, W4XES1_STRPU, W4XFI3_STRPU, W4XG93_STRPU, W4XGY6_STRPU, W4XHU6_STRPU, W4XKB5_STRPU, W4XKF4_STRPU, W4XKQ9_STRPU, W4XNG9_STRPU, W4XT78_STRPU, W4XVR6_STRPU, W4XXK1_STRPU, W4XYY4_STRPU, W4Y0A1_STRPU, W4Y0A2_STRPU, W4Y2S2_STRPU, W4Y2S3_STRPU, W4Y2X0_STRPU, W4Y3B2_STRPU, W4Y3W0_STRPU, W4Y5N6_STRPU, W4YA98_STRPU, W4YBQ8_STRPU, W4YCL0_STRPU, W4YIJ3_STRPU, W4YKD6_STRPU, W4YKI1_STRPU, W4YN92_STRPU, W4YNJ2_STRPU, W4YP88_STRPU, W4YPM9_STRPU, W4YS95_STRPU, W4YSX3_STRPU, W4YT68_STRPU, W4YT69_STRPU, W4YVL1_STRPU, W4Z0E6_STRPU, W4Z192_STRPU, W4Z1N0_STRPU, W4Z4T9_STRPU, W4Z698_STRPU, W4Z7S3_STRPU, W4Z7S4_STRPU, W4ZAR7_STRPU, W4ZGJ8_STRPU, W4ZHW6_STRPU, W4ZIB6_STRPU -> Mixed, incl. Myosin II complex, and Phosphatidylinositol signaling system
SPEC1, SPEC2C, CYIIIA, W4X9T4_STRPU, W4XD34_STRPU, W4XE04_STRPU, W4XES1_STRPU, W4XFI3_STRPU, W4XG93_STRPU, W4XGY6_STRPU, W4XHU6_STRPU, W4XKB5_STRPU, W4XKF4_STRPU, W4XKQ9_STRPU, W4XT78_STRPU, W4XVR6_STRPU, W4XXK1_STRPU, W4XYY4_STRPU, W4Y0A1_STRPU, W4Y0A2_STRPU, W4Y2S2_STRPU, W4Y2X0_STRPU, W4Y3B2_STRPU, W4Y3W0_STRPU, W4Y5N6_STRPU, W4YBQ8_STRPU, W4YCL0_STRPU, W4YIJ3_STRPU, W4YKD6_STRPU, W4YKI1_STRPU, W4YN92_STRPU, W4YNJ2_STRPU, W4YP88_STRPU, W4YPM9_STRPU, W4YS95_STRPU, W4YSX3_STRPU, W4YT68_STRPU, W4YT69_STRPU, W4YVL1_STRPU, W4Z0E6_STRPU, W4Z192_STRPU, W4Z698_STRPU, W4Z7S3_STRPU, W4Z7S4_STRPU, W4ZAR7_STRPU, W4ZGJ8_STRPU, W4ZHW6_STRPU, W4ZIB6_STRPU -> Mixed, incl. Myosin II complex, and Phosphatidylinositol signaling system
SPEC2C, W4X9T4_STRPU, W4XD34_STRPU, W4XE04_STRPU, W4XES1_STRPU, W4XFI3_STRPU, W4XG93_STRPU, W4XGY6_STRPU, W4XHU6_STRPU, W4XKB5_STRPU, W4XKF4_STRPU, W4XKQ9_STRPU, W4XT78_STRPU, W4XVR6_STRPU, W4XXK1_STRPU, W4Y0A1_STRPU, W4Y0A2_STRPU, W4Y2X0_STRPU, W4Y3B2_STRPU, W4Y3W0_STRPU, W4Y5N6_STRPU, W4YBQ8_STRPU, W4YCL0_STRPU, W4YIJ3_STRPU, W4YKD6_STRPU, W4YKI1_STRPU, W4YN92_STRPU, W4YNJ2_STRPU, W4YP88_STRPU, W4YPM9_STRPU, W4YS95_STRPU, W4YSX3_STRPU, W4YT68_STRPU, W4YT69_STRPU, W4YVL1_STRPU, W4Z0E6_STRPU, W4Z698_STRPU, W4Z7S3_STRPU, W4Z7S4_STRPU, W4ZAR7_STRPU, W4ZGJ8_STRPU, W4ZHW6_STRPU, W4ZIB6_STRPU -> Mixed, incl. Myosin II complex, and Phosphatidylinositol signaling system
W4X9T4_STRPU, W4XD34_STRPU, W4XE04_STRPU, W4XES1_STRPU, W4XFI3_STRPU, W4XG93_STRPU, W4XGY6_STRPU, W4XHU6_STRPU, W4XKB5_STRPU, W4XKF4_STRPU, W4XKQ9_STRPU, W4XVR6_STRPU, W4XXK1_STRPU, W4Y0A1_STRPU, W4Y0A2_STRPU, W4Y2X0_STRPU, W4Y3B2_STRPU, W4Y3W0_STRPU, W4Y5N6_STRPU, W4YBQ8_STRPU, W4YCL0_STRPU, W4YIJ3_STRPU, W4YKD6_STRPU, W4YKI1_STRPU, W4YN92_STRPU, W4YNJ2_STRPU, W4YS95_STRPU, W4YT68_STRPU, W4YT69_STRPU, W4Z0E6_STRPU, W4Z7S3_STRPU, W4Z7S4_STRPU, W4ZAR7_STRPU, W4ZGJ8_STRPU, W4ZHW6_STRPU, W4ZIB6_STRPU -> Mixed, incl. Myosin II complex, and Tropomyosin
W4X9T4_STRPU, W4XD34_STRPU, W4XE04_STRPU, W4XES1_STRPU, W4XFI3_STRPU, W4XG93_STRPU, W4XGY6_STRPU, W4XKB5_STRPU, W4XKF4_STRPU, W4XVR6_STRPU, W4XXK1_STRPU, W4Y0A1_STRPU, W4Y0A2_STRPU, W4Y2X0_STRPU, W4Y3B2_STRPU, W4Y5N6_STRPU, W4YBQ8_STRPU, W4YCL0_STRPU, W4YKI1_STRPU, W4YN92_STRPU, W4YNJ2_STRPU, W4YS95_STRPU, W4YT68_STRPU, W4YT69_STRPU, W4Z0E6_STRPU, W4ZAR7_STRPU, W4ZGJ8_STRPU, W4ZHW6_STRPU, W4ZIB6_STRPU -> Mixed, incl. Myosin II complex, and Tropomyosin
W4X9T4_STRPU, W4XD34_STRPU, W4XE04_STRPU, W4XES1_STRPU, W4XG93_STRPU, W4XGY6_STRPU, W4XKB5_STRPU, W4XKF4_STRPU, W4XVR6_STRPU, W4XXK1_STRPU, W4Y2X0_STRPU, W4Y3B2_STRPU, W4Y5N6_STRPU, W4YBQ8_STRPU, W4YCL0_STRPU, W4YN92_STRPU, W4YS95_STRPU, W4ZAR7_STRPU, W4ZGJ8_STRPU, W4ZHW6_STRPU, W4ZIB6_STRPU -> Myosin II complex, and Tropomyosin
W4X9T4_STRPU, W4XD34_STRPU, W4XE04_STRPU, W4XG93_STRPU, W4XKB5_STRPU, W4XVR6_STRPU, W4XXK1_STRPU, W4Y2X0_STRPU, W4Y3B2_STRPU, W4Y5N6_STRPU, W4YBQ8_STRPU, W4YN92_STRPU, W4ZAR7_STRPU, W4ZHW6_STRPU -> Mixed, incl. Myosin II complex, and Tropomyosin
W4X9T4_STRPU, W4XE04_STRPU, W4XKB5_STRPU, W4XXK1_STRPU, W4Y2X0_STRPU, W4YBQ8_STRPU, W4ZHW6_STRPU -> Mixed, incl. Myosin II complex, and Tropomyosin
W4XKF4_STRPU, W4YCL0_STRPU, W4YS95_STRPU, W4ZGJ8_STRPU, W4ZIB6_STRPU -> Myosin filament, and Myosin head (motor domain)
W4XEJ2_STRPU, MED15, W4XUT2_STRPU, W4Y064_STRPU, W4YBY3_STRPU -> Mixed, incl. Mediator complex subunit 24 N-terminal, and Mediator complex subunit 25 von Willebrand factor type A
SPEC2C, W4YP88_STRPU, W4YPM9_STRPU, W4YSX3_STRPU, W4YVL1_STRPU, W4Z698_STRPU -> EF-Hand 1, calcium-binding site, and Phosphatidylinositol signaling system
W4XBT3_STRPU, W4XCQ5_STRPU, W4XE25_STRPU, W4XKH3_STRPU, W4XKH4_STRPU, W4XKH5_STRPU, W4XNR5_STRPU, W4XTU8_STRPU, W4XUC0_STRPU, W4XUZ4_STRPU, W4Y0W6_STRPU, W4YF64_STRPU, W4Z0I6_STRPU, W4Z1P9_STRPU, W4Z7D6_STRPU, W4ZGQ9_STRPU, W4ZJA5_STRPU -> Microfilament motor activity
W4XBT3_STRPU, W4XE25_STRPU, W4XKH3_STRPU, W4XKH4_STRPU, W4XKH5_STRPU, W4XUC0_STRPU -> Actin filament-based transport
